EMBL GEMs Pseudoalteromonas shioyasakiensis JCM 18891: Glycine and Serine Metabolism
Organism: Pseudoalteromonas shioyasakiensis JCM 18891
9 reactions and 12 genes.
The model file names no subsystems; reactions are grouped by the subsystem or pathway that their identifiers have in BiGG, VMH, KEGG or MetaCyc, so a group may be only a fragment of its pathway.

- NADP+ + D-Serine <-> 2-Aminomalonate semialdehyde + H+ + NADPH in the cytosol. D-serine dehydrogenase, encoded by PASHI_RS11285 [WP_054562359_1].
- NADP+ + L-Serine <-> 2-Aminomalonate semialdehyde + H+ + NADPH in the cytosol. L-serine dehydrogenase (EC 1.1.1.276), encoded by PASHI_RS11285 [WP_054562359_1] or PASHI_RS09525 [WP_054563176_1].
- 3-Phospho-D-glycerate + NAD+ -> 3-Phosphohydroxypyruvate + H+ + NADH in the cytosol. Phosphoglycerate dehydrogenase (EC 1.1.1.95), encoded by serA [WP_054554254_1].
- 3-Phosphohydroxypyruvate + L-Glutamate -> 2-Oxoglutarate + O-Phospho-L-serine in the cytosol. Phosphoserine transaminase (EC 2.6.1.52), encoded by serC [WP_058585081_1].
- H2O + O-Phospho-L-serine -> Phosphate + L-Serine in the cytosol. Phosphoserine phosphatase (L-serine) (EC 3.1.3.3), encoded by PASHI_RS21085 [WP_054553746_1] or yrfG [WP_062564679_1] or serB [WP_062564890_1].
- L-Serine + 5,6,7,8-Tetrahydrofolate <-> Glycine + H2O + 5,10-Methylenetetrahydrofolate in the cytosol. Glycine hydroxymethyltransferase, reversible (EC 2.1.2.1), encoded by glyA [WP_054562665_1].
- Acetyl-CoA + Glycine <-> L-2-Amino-3-oxobutanoate + CoA in the cytosol. Glycine C-acetyltransferase (EC 2.3.1.37), encoded by PASHI_RS16820 [WP_054560964_1].
- L-Serine -> Ammonium + Pyruvate in the cytosol. L-serine deaminase (EC 4.3.1.19), encoded by PASHI_RS15225 [WP_062566218_1] or ilvA [WP_062566579_1].
- NAD+ + L-Threonine -> L-2-Amino-3-oxobutanoate + H+ + NADH in the cytosol. L-threonine dehydrogenase (EC 1.1.1.103), encoded by tdh [WP_054551064_1].

Genes: PASHI_RS11285, glyA, PASHI_RS16820, PASHI_RS09525, serA, serC, PASHI_RS21085, yrfG, serB, PASHI_RS15225, ilvA, tdh